Organism: Olea europaea
Source: MapMan bin assignment (PLAZA 5.0)

Genes assigned to this bin (9):
Oeu019370.1 Oeu046195.2 Oeu027145.1 Oeu058833.1 Oeu058834.1 Oeu024858.2 Oeu050105.2 Oeu002537.1 Oeu008270.1

MapMan bin: Lipid metabolism > glycerolipid biosynthesis > phosphatidate > diacylglycerol kinase
Identifier: 5.2.1.4
Parent bin: Lipid metabolism > glycerolipid biosynthesis > phosphatidate
